Adenosylcobalamin biosynthesis in Yoonia vestfoldensis

Class: Cofactor biosynthesis. Proteins placed by automatic annotation (unreviewed entries).

Sub-pathway: cob(II)yrinate a,c-diamide from precorrin-2 (aerobic route)
Step 9 of 10: hydrogenobyrinic acid a,c-diamide synthase (glutamine-hydrolyzing) (EC 6.3.5.9). Genes: cobB (LOKVESSMR4R_01276, A0A1Y0EB26)
  hydrogenobyrinate + 2 L-glutamine + 2 ATP + 2 H2O = hydrogenobyrinate a,c-diamide + 2 L-glutamate + 2 ADP + 2 phosphate + 2 H(+) [RHEA:12544]

Sub-pathway: cob(II)yrinate a,c-diamide from sirohydrochlorin (anaerobic route)
Step 6 of 10: cobalt-precorrin-5B (C(1))-methyltransferase (EC 2.1.1.195). Genes: cbiD (LOKVESSMR4R_01278, A0A1Y0EB83)
  Co-precorrin-5B + S-adenosyl-L-methionine = Co-precorrin-6A + S-adenosyl-L-homocysteine [RHEA:26285]

Sub-pathway: adenosylcobalamin from cob(II)yrinate a,c-diamide
Step 2 of 7: corrinoid adenosyltransferase (EC 2.5.1.17). Genes: yvqK (LOKVESSMR4R_00213, A0A1Y0E7H1), cobO (LOKVESSMR4R_00319, A0A1Y0E8C2)
  2 cob(II)alamin + reduced [electron-transfer flavoprotein] + 2 ATP = 2 adenosylcob(III)alamin + 2 triphosphate + oxidized [electron-transfer flavoprotein] + 3 H(+) [RHEA:28671]
  2 cob(II)yrinate a,c diamide + reduced [electron-transfer flavoprotein] + 2 ATP = 2 adenosylcob(III)yrinate a,c-diamide + 2 triphosphate + oxidized [electron-transfer flavoprotein] + 3 H(+) [RHEA:11528]
Step 5 of 7: adenosylcobinamide-phosphate guanylyltransferase (EC 2.7.7.62); adenosylcobinamide kinase (EC 2.7.1.156). Genes: cobP (LOKVESSMR4R_02757, A0A1Y0EFC3)
  adenosylcob(III)inamide phosphate + GTP + H(+) = adenosylcob(III)inamide-GDP + diphosphate [RHEA:22712]
  adenosylcob(III)inamide + ATP = adenosylcob(III)inamide phosphate + ADP + H(+) [RHEA:15769]
  adenosylcob(III)inamide + GTP = adenosylcob(III)inamide phosphate + GDP + H(+) [RHEA:15765]
Step 7 of 7: adenosylcobinamide-GDP ribazoletransferase (EC 2.7.8.26). Genes: cobV (LOKVESSMR4R_00928, A0A1Y0EA27)
  alpha-ribazole 5'-phosphate + adenosylcob(III)inamide-GDP = adenosylcob(III)alamin 5'-phosphate + GMP + H(+) [RHEA:23560]
  alpha-ribazole + adenosylcob(III)inamide-GDP = adenosylcob(III)alamin + GMP + H(+) [RHEA:16049]

Not placed at a step:
Other members. Genes: cobL (LOKVESSMR4R_00335, A0A1Y0E7T5), cobJ (LOKVESSMR4R_00337, A0A1Y0E7T7), cobH (LOKVESSMR4R_00334, A0A1Y0E7T9), cobI (LOKVESSMR4R_00336, A0A1Y0E7U6), cobD (LOKVESSMR4R_00328, A0A1Y0E838), cobM (LOKVESSMR4R_00338, A0A1Y0E849), cobK (LOKVESSMR4R_01279, A0A1Y0EB72), cobQ (LOKVESSMR4R_02651, A0A1Y0EE80)
